Organism: Ascodesmis nigricans. Proteins placed by automatic annotation (unreviewed entries).

Sub-pathway: L-tryptophan from chorismate
Step 4 of 5: indole-3-glycerol-phosphate synthase (EC 4.1.1.48); phosphoribosylanthranilate isomerase (EC 5.3.1.24); anthranilate synthase (EC 4.1.3.27). Genes: EX30DRAFT_338835 (A0A4S2N4W0)
  1-(2-carboxyphenylamino)-1-deoxy-D-ribulose 5-phosphate + H(+) = (1S,2R)-1-C-(indol-3-yl)glycerol 3-phosphate + CO2 + H2O [RHEA:23476]
  N-(5-phospho-beta-D-ribosyl)anthranilate = 1-(2-carboxyphenylamino)-1-deoxy-D-ribulose 5-phosphate [RHEA:21540]
  chorismate + L-glutamine = anthranilate + pyruvate + L-glutamate + H(+) [RHEA:21732]
Step 5 of 5: tryptophan synthase (EC 4.2.1.20). Genes: EX30DRAFT_358308 (A0A4S2N2J2), EX30DRAFT_315761 (A0A4S2N4H6)
  (1S,2R)-1-C-(indol-3-yl)glycerol 3-phosphate + L-serine = D-glyceraldehyde 3-phosphate + L-tryptophan + H2O [RHEA:10532]

Not placed at a step:
Other members. Genes: EX30DRAFT_329175 (A0A4S2N2F1)

Pathway: L-tryptophan biosynthesis (amino-acid biosynthesis) in Ascodesmis nigricans.
